Organism: Pontibacter akesuensis. Proteins placed by automatic annotation (unreviewed entries).

Sub-pathway: isopentenyl diphosphate from 1-deoxy-D-xylulose 5-phosphate
Step 1 of 6: 1-deoxy-D-xylulose-5-phosphate reductoisomerase (EC 1.1.1.267). Genes: dxr (SAMN04487941_2608, A0A1I7J970)
  2-C-methyl-D-erythritol 4-phosphate + NADP(+) = 1-deoxy-D-xylulose 5-phosphate + NADPH + H(+) [RHEA:13717]
Step 2 of 6: 2-C-methyl-D-erythritol 4-phosphate cytidylyltransferase (EC 2.7.7.60). Genes: ispD (SAMN04487941_1650, A0A1I7HT91)
  2-C-methyl-D-erythritol 4-phosphate + CTP + H(+) = 4-CDP-2-C-methyl-D-erythritol + diphosphate [RHEA:13429]
Step 3 of 6: 4-(cytidine 5'-diphospho)-2-C-methyl-D-erythritol kinase (EC 2.7.1.148). Genes: ispE (SAMN04487941_2499, A0A1I7J542)
  4-CDP-2-C-methyl-D-erythritol + ATP = 4-CDP-2-C-methyl-D-erythritol 2-phosphate + ADP + H(+) [RHEA:18437]
Step 4 of 6: 2-C-methyl-D-erythritol 2,4-cyclodiphosphate synthase (EC 4.6.1.12). Genes: ispF (SAMN04487941_1607, A0A1I7HQZ0)
  4-CDP-2-C-methyl-D-erythritol 2-phosphate = 2-C-methyl-D-erythritol 2,4-cyclic diphosphate + CMP [RHEA:23864]
Step 5 of 6: (E)-4-hydroxy-3-methylbut-2-enyl-diphosphate synthase (flavodoxin) (EC 1.17.7.3); (E)-4-hydroxy-3-methylbut-2-enyl-diphosphate synthase (ferredoxin) (EC 1.17.7.1). Genes: ispG (SAMN04487941_0729, A0A1I7G596)
  (2E)-4-hydroxy-3-methylbut-2-enyl diphosphate + oxidized [flavodoxin] + H2O + 2 H(+) = 2-C-methyl-D-erythritol 2,4-cyclic diphosphate + reduced [flavodoxin] [RHEA:43604]
  (2E)-4-hydroxy-3-methylbut-2-enyl diphosphate + 2 oxidized [2Fe-2S]-[ferredoxin] + H2O = 2-C-methyl-D-erythritol 2,4-cyclic diphosphate + 2 reduced [2Fe-2S]-[ferredoxin] + H(+) [RHEA:26119]
Step 6 of 6: 4-hydroxy-3-methylbut-2-enyl diphosphate reductase (EC 1.17.7.4). Genes: ispH (SAMN04487941_3374, A0A1I7K4C6)
  isopentenyl diphosphate + 2 oxidized [2Fe-2S]-[ferredoxin] + H2O = (2E)-4-hydroxy-3-methylbut-2-enyl diphosphate + 2 reduced [2Fe-2S]-[ferredoxin] + 2 H(+) [RHEA:24488]
  dimethylallyl diphosphate + 2 oxidized [2Fe-2S]-[ferredoxin] + H2O = (2E)-4-hydroxy-3-methylbut-2-enyl diphosphate + 2 reduced [2Fe-2S]-[ferredoxin] + 2 H(+) [RHEA:24825]
Step 6 of 6: 4-hydroxy-3-methylbut-2-enyl diphosphate reductase (EC 1.17.7.4). Genes: ispH (SAMN04487941_1353, A0A1I7GY60)
  dimethylallyl diphosphate + 2 oxidized [2Fe-2S]-[ferredoxin] + H2O = (2E)-4-hydroxy-3-methylbut-2-enyl diphosphate + 2 reduced [2Fe-2S]-[ferredoxin] + 2 H(+) [RHEA:24825]
  isopentenyl diphosphate + 2 oxidized [2Fe-2S]-[ferredoxin] + H2O = (2E)-4-hydroxy-3-methylbut-2-enyl diphosphate + 2 reduced [2Fe-2S]-[ferredoxin] + 2 H(+) [RHEA:24488]

Pathway: isopentenyl diphosphate biosynthesis via DXP pathway (isoprenoid biosynthesis) in Pontibacter akesuensis.
